Regulon: Carubv10024687m.g targets
Species: Capsella rubella
Database: PlantRegMap
Method: promoter scan with the factor's binding motif, no further support

Genes with the motif in their promoter (355):
Carubv10000097m.g, Carubv10000108m.g, Carubv10000124m.g, Carubv10000170m.g, Carubv10000192m.g, Carubv10000199m.g, Carubv10000201m.g, Carubv10000423m.g, Carubv10000427m.g, Carubv10000472m.g, Carubv10000492m.g, Carubv10000547m.g, Carubv10000870m.g, Carubv10000990m.g, Carubv10001043m.g, Carubv10001118m.g, Carubv10001257m.g, Carubv10001260m.g, Carubv10001309m.g, Carubv10001744m.g, Carubv10001784m.g, Carubv10001824m.g, Carubv10001926m.g, Carubv10001978m.g, Carubv10002019m.g,
Carubv10002100m.g, Carubv10002618m.g, Carubv10002694m.g, Carubv10002706m.g, Carubv10002734m.g, Carubv10002753m.g, Carubv10002761m.g, Carubv10003270m.g, Carubv10003386m.g, Carubv10003491m.g, Carubv10003598m.g, Carubv10003606m.g, Carubv10003648m.g, Carubv10003851m.g, Carubv10004018m.g, Carubv10004031m.g, Carubv10004061m.g, Carubv10004200m.g, Carubv10004221m.g, Carubv10004240m.g, Carubv10004297m.g, Carubv10004335m.g, Carubv10004356m.g, Carubv10004616m.g, Carubv10004697m.g,
Carubv10004777m.g, Carubv10004829m.g, Carubv10004855m.g, Carubv10004877m.g, Carubv10005101m.g, Carubv10005517m.g, Carubv10005534m.g, Carubv10005649m.g, Carubv10005874m.g, Carubv10006020m.g, Carubv10006046m.g, Carubv10006270m.g, Carubv10006300m.g, Carubv10006348m.g, Carubv10006349m.g, Carubv10006368m.g, Carubv10006486m.g, Carubv10006530m.g, Carubv10006912m.g, Carubv10006926m.g, Carubv10006942m.g, Carubv10007064m.g, Carubv10007139m.g, Carubv10007150m.g, Carubv10007169m.g,
Carubv10007228m.g, Carubv10007351m.g, Carubv10007439m.g, Carubv10007503m.g, Carubv10007536m.g, Carubv10007601m.g, Carubv10007605m.g, Carubv10007726m.g, Carubv10008151m.g, Carubv10008195m.g, Carubv10008240m.g, Carubv10008274m.g, Carubv10008650m.g, Carubv10008773m.g, Carubv10008775m.g, Carubv10008790m.g, Carubv10008807m.g, Carubv10008813m.g, Carubv10009013m.g, Carubv10009210m.g, Carubv10009586m.g, Carubv10009668m.g, Carubv10009689m.g, Carubv10009728m.g, Carubv10009846m.g,
Carubv10009904m.g, Carubv10009931m.g, Carubv10010095m.g, Carubv10010248m.g, Carubv10010281m.g, Carubv10010495m.g, Carubv10010500m.g, Carubv10010550m.g, Carubv10010762m.g, Carubv10010821m.g, Carubv10010844m.g, Carubv10011047m.g, Carubv10011140m.g, Carubv10011156m.g, Carubv10011280m.g, Carubv10011369m.g, Carubv10011390m.g, Carubv10011394m.g, Carubv10011473m.g, Carubv10011477m.g, Carubv10011624m.g, Carubv10011627m.g, Carubv10011633m.g, Carubv10011634m.g, Carubv10011665m.g,
Carubv10011724m.g, Carubv10011747m.g, Carubv10011807m.g, Carubv10012203m.g, Carubv10012291m.g, Carubv10012344m.g, Carubv10012425m.g, Carubv10012542m.g, Carubv10012567m.g, Carubv10012635m.g, Carubv10012656m.g, Carubv10013117m.g, Carubv10013125m.g, Carubv10013209m.g, Carubv10013224m.g, Carubv10013269m.g, Carubv10013312m.g, Carubv10013337m.g, Carubv10013400m.g, Carubv10013479m.g, Carubv10013503m.g, Carubv10013560m.g, Carubv10013600m.g, Carubv10013641m.g, Carubv10013742m.g,
Carubv10013906m.g, Carubv10013939m.g, Carubv10014046m.g, Carubv10014234m.g, Carubv10014329m.g, Carubv10014536m.g, Carubv10014612m.g, Carubv10014655m.g, Carubv10014731m.g, Carubv10014737m.g, Carubv10014766m.g, Carubv10014823m.g, Carubv10014854m.g, Carubv10014976m.g, Carubv10015115m.g, Carubv10015191m.g, Carubv10015271m.g, Carubv10015401m.g, Carubv10015447m.g, Carubv10015459m.g, Carubv10015463m.g, Carubv10015477m.g, Carubv10015524m.g, Carubv10015539m.g, Carubv10015666m.g,
Carubv10015723m.g, Carubv10015746m.g, Carubv10015827m.g, Carubv10015838m.g, Carubv10015896m.g, Carubv10015911m.g, Carubv10016003m.g, Carubv10016059m.g, Carubv10016067m.g, Carubv10016097m.g, Carubv10016179m.g, Carubv10016187m.g, Carubv10016232m.g, Carubv10016271m.g, Carubv10016392m.g, Carubv10016435m.g, Carubv10016446m.g, Carubv10016455m.g, Carubv10016463m.g, Carubv10016643m.g, Carubv10016691m.g, Carubv10016761m.g, Carubv10016771m.g, Carubv10016817m.g, Carubv10016830m.g,
Carubv10017070m.g, Carubv10017200m.g, Carubv10017352m.g, Carubv10017365m.g, Carubv10017380m.g, Carubv10017418m.g, Carubv10017570m.g, Carubv10017610m.g, Carubv10017695m.g, Carubv10017895m.g, Carubv10017943m.g, Carubv10018000m.g, Carubv10018005m.g, Carubv10018251m.g, Carubv10018308m.g, Carubv10018434m.g, Carubv10018660m.g, Carubv10018661m.g, Carubv10018680m.g, Carubv10018704m.g, Carubv10018771m.g, Carubv10018803m.g, Carubv10018811m.g, Carubv10018852m.g, Carubv10018989m.g,
Carubv10019022m.g, Carubv10019037m.g, Carubv10019091m.g, Carubv10019126m.g, Carubv10019157m.g, Carubv10019327m.g, Carubv10019350m.g, Carubv10019507m.g, Carubv10019544m.g, Carubv10019547m.g, Carubv10019789m.g, Carubv10019813m.g, Carubv10020144m.g, Carubv10020240m.g, Carubv10020242m.g, Carubv10020348m.g, Carubv10020368m.g, Carubv10020375m.g, Carubv10020586m.g, Carubv10020752m.g, Carubv10020803m.g, Carubv10021112m.g, Carubv10021210m.g, Carubv10021263m.g, Carubv10021273m.g,
Carubv10021591m.g, Carubv10021693m.g, Carubv10021814m.g, Carubv10021901m.g, Carubv10021986m.g, Carubv10022036m.g, Carubv10022086m.g, Carubv10022104m.g, Carubv10022179m.g, Carubv10022196m.g, Carubv10022240m.g, Carubv10022252m.g, Carubv10022257m.g, Carubv10022274m.g, Carubv10022295m.g, Carubv10022375m.g, Carubv10022406m.g, Carubv10022437m.g, Carubv10022451m.g, Carubv10022539m.g, Carubv10022571m.g, Carubv10022590m.g, Carubv10022656m.g, Carubv10022666m.g, Carubv10022759m.g,
Carubv10022769m.g, Carubv10022842m.g, Carubv10023066m.g, Carubv10023135m.g, Carubv10023170m.g, Carubv10023366m.g, Carubv10023394m.g, Carubv10023419m.g, Carubv10023540m.g, Carubv10023545m.g, Carubv10023608m.g, Carubv10023706m.g, Carubv10023795m.g, Carubv10023810m.g, Carubv10023826m.g, Carubv10023845m.g, Carubv10023857m.g, Carubv10023904m.g, Carubv10023933m.g, Carubv10023936m.g, Carubv10024039m.g, Carubv10024182m.g, Carubv10024190m.g, Carubv10024318m.g, Carubv10024323m.g,
Carubv10024398m.g, Carubv10024405m.g, Carubv10024529m.g, Carubv10024549m.g, Carubv10024554m.g, Carubv10024773m.g, Carubv10024826m.g, Carubv10024944m.g, Carubv10025046m.g, Carubv10025134m.g, Carubv10025176m.g, Carubv10025191m.g, Carubv10025258m.g, Carubv10025419m.g, Carubv10025732m.g, Carubv10025845m.g, Carubv10025869m.g, Carubv10025872m.g, Carubv10025999m.g, Carubv10026000m.g, Carubv10026050m.g, Carubv10026084m.g, Carubv10026170m.g, Carubv10026368m.g, Carubv10026384m.g,
Carubv10026642m.g, Carubv10026775m.g, Carubv10026802m.g, Carubv10026833m.g, Carubv10026834m.g, Carubv10026916m.g, Carubv10026961m.g, Carubv10026963m.g, Carubv10026971m.g, Carubv10027032m.g, Carubv10027082m.g, Carubv10027239m.g, Carubv10027266m.g, Carubv10027334m.g, Carubv10027669m.g, Carubv10027701m.g, Carubv10027729m.g, Carubv10027866m.g, Carubv10027945m.g, Carubv10027978m.g, Carubv10028018m.g, Carubv10028026m.g, Carubv10028058m.g, Carubv10028081m.g, Carubv10028118m.g,
Carubv10028185m.g, Carubv10028212m.g, Carubv10028260m.g, Carubv10028618m.g, Carubv10028645m.g
